One subsystem of AGORA 1.03 Veillonella ratti ACS-216-V-Col6b, a genome-scale metabolic model of Veillonella ratti ACS-216-V-Col6b: 10 reactions and 6 genes.

1. Acetyl Coenzyme A C-Acetyltransferase, EC 2.3.1.9
   2 Acetyl-CoA <-> Acetoacetyl-CoA + CoA  (cytosol)
   Genes: g.28045.CDS.569 or g.28045.CDS.569

2. anthranilate synthase, EC 4.1.3.27
   chorismate + L-glutamine -> anthranilate + L-glutamate(1-) + H+ + pyruvate  (cytosol)
   Genes: 883156.3.peg.496

3. anthranilate phosphoribosyltransferase, EC 2.4.2.18
   anthranilate + 5-Phospho-alpha-D-ribose 1-diphosphate -> Diphosphate + N-(5-Phospho-D-ribosyl)anthranilate  (cytosol)
   Genes: 883156.3.peg.497

4. phosphoribosylanthranilate isomerase, EC 5.3.1.24
   N-(5-Phospho-D-ribosyl)anthranilate <-> 1-(2-Carboxyphenylamino)-1-deoxy-D-ribulose 5-phosphate  (cytosol)

5. indole-3-glycerol-phosphate synthase, EC 4.1.1.48
   1-(2-Carboxyphenylamino)-1-deoxy-D-ribulose 5-phosphate + H+ -> C-(3-Indolyl)-glycerol 3-phosphate + CO2 + H2O  (cytosol)
   Genes: 883156.3.peg.498

6. tryptophan synthase (indoleglycerol phosphate), EC 4.2.1.20
   C-(3-Indolyl)-glycerol 3-phosphate + L-serine -> Glyceraldehyde 3-phosphate + H2O + L-tryptophan  (cytosol)
   Genes: 883156.3.peg.499

7. tryptophan transaminase, EC 2.6.1.27
   2-Oxoglutarate + L-tryptophan <-> L-glutamate(1-) + Indolepyruvate  (cytosol)
   Genes: 883156.3.peg.411

8. tryptophan synthase (indoleglycerol phosphate), EC 4.1.2.8, 4.2.1.20
   C-(3-Indolyl)-glycerol 3-phosphate -> Glyceraldehyde 3-phosphate + Indole  (cytosol)
   Genes: 883156.3.peg.499

9. tryptophan synthase (indole), EC 4.2.1.122, 4.2.1.20
   Indole + L-serine -> H2O + L-tryptophan  (cytosol)
   Genes: 883156.3.peg.499

10. anthranilate synthase 2, EC 4.1.3.27
   chorismate + Ammonium -> anthranilate + H2O + H+ + pyruvate  (cytosol)
   Genes: 883156.3.peg.496

Subsystem: Tryptophan metabolism